Biosynthesis of unsaturated fatty acids - Dyella sp. GSA-30
KEGG pathway dyg01040
Organism: Dyella sp. GSA-30 (Prokaryotes > Bacteria > other Gammaproteobacteria > Dyella)
Projected from a reference pathway through KEGG orthologs, so not all of it need apply to this organism.
Class: Metabolism > Lipid metabolism

[Reactions]
Palmitoyl-CoA => Hexadecanoic acid. Palmitoyl-CoA + H2O <=> CoA + Hexadecanoic acid (R01274, EC 3.1.2.2, 3.1.2.20, 3.1.2.-). Catalysed by acyl-CoA thioesterase I: tesA (DYGSA30_18720); acyl-CoA thioesterase II: tesB (DYGSA30_40810).
Stearoyl-CoA => Oleoyl-CoA. Stearoyl-CoA + 2 Ferrocytochrome b5 + Oxygen + 2 H+ <=> Oleoyl-CoA + 2 Ferricytochrome b5 + 2 H2O (R02222, EC 1.14.19.1). Catalysed by stearoyl-CoA desaturase (Delta-9 desaturase): DYGSA30_02730, desC (DYGSA30_31130).
Palmitoyl-CoA => Palmitoleoyl-CoA. Palmitoyl-CoA + 2 Ferrocytochrome b5 + Oxygen + 2 H+ <=> Palmitoleoyl-CoA + 2 Ferricytochrome b5 + 2 H2O (R12173, EC 1.14.19.1). Catalysed by stearoyl-CoA desaturase (Delta-9 desaturase): DYGSA30_02730, desC.
